A KEGG organism pathway
Organism: Trichlorobacter ammonificans (Prokaryotes > Bacteria > Thermodesulfobacteriota > Trichlorobacter)
The steps and any description are KEGG's general ones. This genome's genes are matched to them by orthology.

## Genes
  secY (GEAMG1_0787): Sec translocon subunit SecY [K03076]
  secE (GEAMG1_0751): Protein translocase subunit SecE [K03073]
  GEAMG1_0859: Preprotein translocase subunit SecG (TC 3.A.5.1.1) [K03075]
  secD (GEAMG1_1824): Protein translocase subunit SecD [K03072]
  secF (GEAMG1_1825): Protein translocase subunit SecF [K03074]
  GEAMG1_1823: Preprotein translocase subunit YajC (TC 3.A.5.1.1) [K03210]
  yidC (GEAMG1_2878): Membrane protein insertase YidC [K03217]
  secA (GEAMG1_0899): protein translocation ATPase [K03070; EC 7.4.2.8]
  ffh (GEAMG1_1757): signal recognition particle protein component [K03106; EC 3.6.5.4]
  GEAMG1_2851: Signal recognition particle receptor protein FtsY (=alpha subunit) (TC 3.A.5.1.1) [K03110]
  tatA (GEAMG1_2035): Sec-independent protein translocase protein TatA [K03116]
  tatA (GEAMG1_2627): Sec-independent protein translocase protein TatA [K03116]
  tatC (GEAMG1_2548): Sec-independent protein translocase protein TatC [K03118]
  GEAMG1_0864: Signal peptidase I [K03100; EC 3.4.21.89]
  lspA (GEAMG1_0535): Lipoprotein signal peptidase [K03101; EC 3.4.23.36]

The pathway described above: Protein export - Trichlorobacter ammonificans
KEGG pathway tamm03060
Class: Genetic Information Processing > Folding, sorting and degradation
